Organism: Thermobacillus composti KWC4, genome GCF_000227705.2 (Bacilli); 1 of 1 orthologous groups of one pathway present.

- Eda, 2-keto-3-deoxy-6-phosphogluconate aldolase (COG0800; EC 4.1.2.14): THECO_RS02505 (WP_015253491.1, 221 aa), THECO_RS15765 (WP_015256030.1, 211 aa)
  2-dehydro-3-deoxy-6-phospho-D-gluconate = D-glyceraldehyde 3-phosphate + pyruvate

Pathway or system: Entner-Doudoroff pathway.
